Organism: Nonomuraea jabiensis. Proteins placed by automatic annotation (unreviewed entries).

Member. Genes: HD596_010883 (A0A7W9GHW5)
  1,2-di-(9Z-octadecenoyl)-sn-glycero-3-cytidine-5'-diphosphate + 1D-myo-inositol 3-phosphate = 1,2-di-(9Z-octadecenoyl)-sn-glycero-3-phospho-(1D-myo-inositol-3-phosphate) + CMP + H(+) [RHEA:61216]
  a CDP-1,2-diacyl-sn-glycerol + 1D-myo-inositol 3-phosphate = a 1,2-diacyl-sn-glycero-3-phospho-(1D-myo-inositol-3-phosphate) + CMP + H(+) [RHEA:60504]

Pathway: phosphatidylinositol phosphate biosynthesis (phospholipid metabolism) in Nonomuraea jabiensis.
